Riboflavin biosynthesis in Methylobacterium mesophilicum SR1.6/6

Class: Cofactor biosynthesis. Proteins placed by automatic annotation (unreviewed entries).

Sub-pathway: 2-hydroxy-3-oxobutyl phosphate from D-ribulose 5-phosphate
Step 1 of 1: 3,4-dihydroxy-2-butanone-4-phosphate synthase (EC 4.1.99.12). Genes: ribB (MMSR116_13905, A0A6B9FNS9)
  D-ribulose 5-phosphate = (2S)-2-hydroxy-3-oxobutyl phosphate + formate + H(+) [RHEA:18457]

Sub-pathway: 5-amino-6-(D-ribitylamino)uracil from GTP
Step 2 of 4: diaminohydroxyphosphoribosylaminopyrimidine deaminase (EC 3.5.4.26); 5-amino-6-(5-phosphoribosylamino)uracil reductase (EC 1.1.1.193). Genes: ribD (MMSR116_24565, A0A6B9FQ73)
  2,5-diamino-6-hydroxy-4-(5-phosphoribosylamino)-pyrimidine + H2O + H(+) = 5-amino-6-(5-phospho-D-ribosylamino)uracil + NH4(+) [RHEA:21868]
  5-amino-6-(5-phospho-D-ribitylamino)uracil + NADP(+) = 5-amino-6-(5-phospho-D-ribosylamino)uracil + NADPH + H(+) [RHEA:17845]

Sub-pathway: riboflavin from 2-hydroxy-3-oxobutyl phosphate and 5-amino-6-(D-ribitylamino)uracil
Step 1 of 2: 6,7-dimethyl-8-ribityllumazine synthase (EC 2.5.1.78). Genes: ribH (MMSR116_22650, A0A6B9FP48)
  (2S)-2-hydroxy-3-oxobutyl phosphate + 5-amino-6-(D-ribitylamino)uracil = 6,7-dimethyl-8-(1-D-ribityl)lumazine + phosphate + 2 H2O + H(+) [RHEA:26152]
